One subsystem of Gut microbiome atlas model msp_1386, a genome-scale metabolic model of unclassified Ruminococcaceae (metagenomic species pangenome msp_1386): 6 reactions.
The model file names no subsystems; reactions are grouped by the subsystem or pathway that their identifiers have in BiGG, VMH, KEGG or MetaCyc, so a group may be only a fragment of its pathway.

1. Formate:NAD+ oxidoreductase, EC 1.2.1.2
   NAD + Formate → NADH + CO2  (cytosol)

2. 2-Phosphoglycolate phosphohydrolase, EC 3.1.3.18
   H2O + 2-Phosphoglycolate → Phosphate + H+ + Glycolate  (cytosol)

3. (S)-2-Hydroxy-acid:oxygen 2-oxidoreductase, EC 1.1.3.15
   O2 + Glycolate → H2O2 + Glyoxalate  (cytosol)

4. Glycol:NAD+ oxidoreductase, EC 1.1.1.77
   NAD + 1,2-Ethanediol ⇌ NADH + H+ + Glycolaldehyde  (cytosol)

5. glycolaldehyde:NAD+ oxidoreductase, EC 1.2.1.21
   H2O + NAD + Glycolaldehyde → NADH + 2 H+ + Glycolate  (cytosol)

6. L-Glutamate:ferredoxin oxidoreductase (transaminating), EC 1.4.7.1
   2-Oxoglutarate + L-Glutamine + 2 H+ + 2 Reducedferredoxin → 2 L-Glutamate + 2 Oxidizedferredoxin  (cytosol)

Subsystem: Glyoxylate and dicarboxylate metabolism